EMBL GEMs Proteocatella sphenisci DSM 23131: Aromatic Acid Breakdown
Organism: Proteocatella sphenisci DSM 23131
3 reactions and 1 gene.
The model file names no subsystems; reactions are grouped by the subsystem or pathway that their identifiers have in BiGG, VMH, KEGG or MetaCyc, so a group may be only a fragment of its pathway.

reaction | equation | compartment | EC | gene rule | PMID
HPA permease | H+ [periplasm] + 3 Hydroxyphenylacetic acid [periplasm] => H+ [cytosol] + 3 Hydroxyphenylacetic acid [cytosol] | several | - | - | -
HPA monooxygenase | H+ + NADH + O2 + 3 Hydroxyphenylacetic acid => H2O + NAD+ + 3-4-Dihydroxyphenylacetate | cytosol | 1.14.14.9 | - | -
Phenylacetic acid transport via outer membrane porin | Phenylacetic acid [extracellular space] <=> Phenylacetic acid [periplasm] | several | - | WP_028828471.1 | -